# Myo1b
Organism: Mus musculus (translated from human by orthology)
Identifier: D3YV80

Regulation collected from pathway and interaction resources:
- Map3k3 (Mitogen-activated protein kinase kinase kinase 3) acts on Myo1b [PhosphoPoint, SPIKE; PMID 14743216, 17145710]
- Myc (Myc proto-oncogene protein) activates Myo1b [SPIKE; PMID 17093053, 17353931]
- Ripk3 (Receptor-interacting serine/threonine-protein kinase 3) acts on Myo1b [PhosphoPoint, SPIKE; PMID 14743216, 17145710]
- Ephb2 (Ephrin type-B receptor 2) activates Myo1b [SIGNOR; PMID 26195670]